Pathway: Taurine and hypotaurine metabolism - Ignatzschineria larvae
KEGG pathway ilv00430
Organism: Ignatzschineria larvae (Prokaryotes > Bacteria > other Gammaproteobacteria > Ignatzschineria)
Projected from a reference pathway through KEGG orthologs, so not all of it need apply to this organism.
Only part of this genome's gene assignments is listed here.
Class: Metabolism > Metabolism of other amino acids

[Reactions]
  Acetyl-CoA <=> Acetyl phosphate. Acetyl-CoA + Orthophosphate <=> CoA + Acetyl phosphate (R00230, EC 2.3.1.8). Catalysed by phosphate acetyltransferase: pta (WMO13_03030).

[Modules complete in this genome]
  Phosphate acetyltransferase-acetate kinase pathway, acetyl-CoA => acetate (M00579)
